N(7)-methylguanine-tRNA biosynthesis in Morus notabilis

Class: tRNA modification. Proteins placed by automatic annotation (unreviewed entries).

Member: tRNA (guanine(46)-N(7))-methyltransferase (EC 2.1.1.33). Genes: L484_019893 (W9S9X9)
  guanosine(46) in tRNA + S-adenosyl-L-methionine = N(7)-methylguanosine(46) in tRNA + S-adenosyl-L-homocysteine [RHEA:42708]
Other members. Genes: L484_002439 (W9QII3)
